Organism: Fragaria vesca
Source: MapMan bin assignment (PLAZA 5.0)

Phosphatidate phosphatase (2):
FvH4_2g34540, FvH4_6g14720

Monogalactosyldiacylglycerol synthase (3):
FvH4_1g02220, FvH4_1g21680, FvH4_2g41310

Digalactosyldiacylglycerol synthase (2):
FvH4_7g13530, FvH4_6g20320

Galactosyltransferase (1):
FvH4_4g20710

Plastidial UDP-glucose pyrophosphorylase (1):
FvH4_7g24830

UDP-sulfoquinovose synthase (1):
FvH4_2g31750

UDP-sulfoquinovose:DAG sulfoquinovosyltransferase (1):
FvH4_6g11930

MapMan bin: Lipid metabolism > galactolipid and sulfolipid biosynthesis
Identifier: 5.3
Parent bin: Lipid metabolism
Child terms with annotated genes: Lipid metabolism > galactolipid and sulfolipid biosynthesis > phosphatidate phosphatase (2); Lipid metabolism > galactolipid and sulfolipid biosynthesis > monogalactosyldiacylglycerol synthase (MGD) (3); Lipid metabolism > galactolipid and sulfolipid biosynthesis > digalactosyldiacylglycerol synthase (DGD) (2); Lipid metabolism > galactolipid and sulfolipid biosynthesis > galactolipid galactosyltransferase (SFR2) (1); Lipid metabolism > galactolipid and sulfolipid biosynthesis > plastidial UDP-glucose pyrophosphorylase (1); Lipid metabolism > galactolipid and sulfolipid biosynthesis > UDP-sulfoquinovose synthase (1); Lipid metabolism > galactolipid and sulfolipid biosynthesis > UDP-sulfoquinovose:DAG sulfoquinovosyltransferase (1)
